Organism: Prunus persica
Source: PpersicaCyc enzyme list, placed on PMN pathways by enzyme name (computationally predicted pathway/genome database)

Reaction steps:
1. (3S)-2,3-epoxy-2,3-dihydrosqualene => lupeol (EC 5.4.99.41)
   enzyme: lupeol synthase, encoded by Prupe.7G043400, Prupe.1G002600

Genes (2): Prupe.7G043400, Prupe.1G002600

This is the pathway lupeol biosynthesis

Identifier: PWY-112
Pathway class: Triterpenoid Biosynthesis
Evidence in the reference record: experimental
References: PMID 10930257, 9883589

Summary (from the reference record of this pathway):
General Information: Thousands of nonsteroidal triterpenes have been identified and, in spite of their elusive functions, the ubiquity of these compounds among higher plants implies that they are essential. Lupeol is a pentacyclic triterpene present in plants but not fungi and animals. Lupeol displays anti-inflammatory properties when administered to rats, yet, unlike other non-steroidal anti-inflammatory drugs, had no antinociceptive, anti-pyretic and ulcerogenic actions [PMID 11378285]. Lupeol was also reported to be involved in apoptosis [PMID 14719056]. Key Notes on the Enzymes: Lupeol is synthesized by oxidosqualene cyclases from oxidosqualene. These enzymes catalyze the cyclization, rearrangement and deprotonation of oxidosqualene to simultaneously form a variety of triterpene compounds in varying amounts. The first lupeol synthase identified from Arabidopsis thaliana was thus shown to catalyze the formation of -not only- lupeol but lupan-3β,20-diol, β-amyrin, germanicol, taraxasterol and Ψ-taraxasterol [PMID 10930257].
